L-isoleucine biosynthesis in Amycolatopsis thermoflava

Class: Amino-acid biosynthesis. Proteins placed by automatic annotation (unreviewed entries).

Sub-pathway: 2-oxobutanoate from L-threonine
Step 1 of 1: threonine ammonia-lyase (EC 4.3.1.19). Genes: ilvA (EDD35_5940, A0A3N2H3M7)
  L-threonine = 2-oxobutanoate + NH4(+) [RHEA:22108]

Sub-pathway: 2-oxobutanoate from pyruvate
Step 1 of 3: (R)-citramalate synthase (EC 2.3.3.21). Genes: EDD35_1917 (A0A3N2GSN7)
  pyruvate + acetyl-CoA + H2O = (3R)-citramalate + CoA + H(+) [RHEA:19045]

Sub-pathway: L-isoleucine from 2-oxobutanoate
Step 1 of 4: acetolactate synthase (EC 2.2.1.6). Genes: EDD35_1923 (A0A3N2GSM5), EDD35_1924 (A0A3N2GUF4)
  2 pyruvate + H(+) = (2S)-2-acetolactate + CO2 [RHEA:25249]
Step 2 of 4: ketol-acid reductoisomerase (NADP(+)) (EC 1.1.1.86); ketol-acid reductoisomerase [NAD(P)(+)] (EC 1.1.1.383). Genes: ilvC (EDD35_1922, A0A3N2GST3)
  (2R)-2,3-dihydroxy-3-methylbutanoate + NADP(+) = (2S)-2-acetolactate + NADPH + H(+) [RHEA:22068]
  (2R,3R)-2,3-dihydroxy-3-methylpentanoate + NADP(+) = (S)-2-ethyl-2-hydroxy-3-oxobutanoate + NADPH + H(+) [RHEA:13493]
Step 3 of 4: dihydroxy-acid dehydratase (EC 4.2.1.9). Genes: ilvD (EDD35_1931, A0A3N2GSM2), ilvD (EDD35_6542, A0A3N2H5C5)
  (2R)-2,3-dihydroxy-3-methylbutanoate = 3-methyl-2-oxobutanoate + H2O [RHEA:24809]
  (2R,3R)-2,3-dihydroxy-3-methylpentanoate = (S)-3-methyl-2-oxopentanoate + H2O [RHEA:27694]
Step 3 of 4: dihydroxy-acid dehydratase (EC 4.2.1.9). Genes: ilvD (EDD35_4078, A0A3N2GYF4)
  (2R,3R)-2,3-dihydroxy-3-methylpentanoate = (S)-3-methyl-2-oxopentanoate + H2O [RHEA:27694]
  (2R)-2,3-dihydroxy-3-methylbutanoate = 3-methyl-2-oxobutanoate + H2O [RHEA:24809]
Step 4 of 4: branched-chain-amino-acid transaminase (EC 2.6.1.42). Genes: EDD35_5274 (A0A3N2H1R8)
  L-isoleucine + 2-oxoglutarate = (S)-3-methyl-2-oxopentanoate + L-glutamate [RHEA:24801]
  L-valine + 2-oxoglutarate = 3-methyl-2-oxobutanoate + L-glutamate [RHEA:24813]
  L-leucine + 2-oxoglutarate = 4-methyl-2-oxopentanoate + L-glutamate [RHEA:18321]
